FoF1-type ATP synthase in Maribacter cobaltidurans B1

Genome GCF_002269385.1 (Bacteroidota); 8 of 12 orthologous groups present.

- AtpA, FoF1-type ATP synthase, alpha subunit (COG0056; EC 7.1.2.2): CJ263_RS07910 (WP_094996776.1, 527 aa)
  ATP + H2O + 4 H(+)(in) = ADP + phosphate + 5 H(+)(out)
- AtpD, FoF1-type ATP synthase, beta subunit (COG0055; EC 7.1.2.2): CJ263_RS09615 (WP_094997066.1, 502 aa)
  ATP + H2O + 4 H(+)(in) = ADP + phosphate + 5 H(+)(out)
- AtpG, FoF1-type ATP synthase, gamma subunit (COG0224; EC 7.1.2.2): CJ263_RS07905 (WP_094996775.1, 286 aa)
  ATP + H2O + 4 H(+)(in) = ADP + phosphate + 5 H(+)(out)
- AtpH, FoF1-type ATP synthase, delta subunit (COG0712; EC 7.1.2.2): CJ263_RS07915 (WP_094996777.1, 179 aa)
  ATP + H2O + 4 H(+)(in) = ADP + phosphate + 5 H(+)(out)
- AtpC, FoF1-type ATP synthase, epsilon subunit (COG0355; EC 7.1.2.2): CJ263_RS09620 (WP_094997067.1, 92 aa)
  ATP + H2O + 4 H(+)(in) = ADP + phosphate + 5 H(+)(out)
- AtpB, FoF1-type ATP synthase, membrane subunit a (COG0356; EC 7.1.2.2): CJ263_RS07930 (WP_094996779.1, 392 aa)
  ATP + H2O + 4 H(+)(in) = ADP + phosphate + 5 H(+)(out)
- AtpF, FoF1-type ATP synthase, membrane subunit b or b' (COG0711; EC 7.1.2.2): CJ263_RS07920 (WP_094996778.1, 166 aa)
  ATP + H2O + 4 H(+)(in) = ADP + phosphate + 5 H(+)(out)
- AtpE, FoF1-type ATP synthase, membrane subunit c/Archaeal/vacuolar-type H+-ATPase, subunit K (COG0636; EC 7.1.2.2): CJ263_RS07925 (WP_089258428.1, 63 aa)
  ATP + H2O + 4 H(+)(in) = ADP + phosphate + 5 H(+)(out)
Not found in this genome: AtpI (COG3312), AtpZ (COG5336), Atp1 (COG5756), AtpR (COG5757)
